One subsystem of EMBL GEMs Corynebacterium timonense 5401744, a genome-scale metabolic model of Corynebacterium timonense 5401744: 5 reactions and 3 genes.
The model file names no subsystems; reactions are grouped by the subsystem or pathway that their identifiers have in BiGG, VMH, KEGG or MetaCyc, so a group may be only a fragment of its pathway.

1. BMNMSHS
   Mycothiol (reduced) + Bimane → 2 H+ + Bimane conjugated mycothiol (mtb)  (cytosol)

2. Cys-1D-myo-inositol 2-deoxy-D-glucopyranoside synthase
   ATP + L-Cysteine + 1D-myo-inositol 2-deoxy-D-glucopyranoside → AMP + 2 H+ + Diphosphate + Cys-1D-myo-inositol 2-deoxy-D-glucopyranoside  (cytosol)
   Genes: WP_040421587.1

3. Formyl coa hydrolase, EC 3.1.2.10
   Formyl-CoA + H2O → Coenzyme A + Formate + H+  (cytosol)
   Genes: WP_019194513.1

4. MYCTR
   Nicotinamide adenine dinucleotide phosphate + 2 Mycothiol (reduced) ⇌ H+ + Nicotinamide adenine dinucleotide phosphate - reduced + Mycothiol (oxidized - dimer)  (cytosol)
   Genes: WP_019192982.1

5. MYCTR2
   Oxidized glutathione + 2 Mycothiol (reduced) ⇌ 2 Reduced glutathione + Mycothiol (oxidized - dimer)  (cytosol)
   Genes: WP_019192982.1

Genes: WP_040421587.1, WP_019194513.1, WP_019192982.1

Subsystem: Redox Metabolism